Glutathione metabolism in Limosa lapponica baueri

Class: Sulfur metabolism. Proteins placed by automatic annotation (unreviewed entries).

Member: glutathione gamma-glutamate hydrolase (EC 3.4.19.13); gamma-glutamyltransferase (EC 2.3.2.2). Genes: llap_8828 (A0A2I0U482)
  glutathione + H2O = L-cysteinylglycine + L-glutamate [RHEA:28807]
  an S-substituted glutathione + H2O = an S-substituted L-cysteinylglycine + L-glutamate [RHEA:59468]
  an N-terminal (5-L-glutamyl)-[peptide] + an alpha-amino acid = 5-L-glutamyl amino acid + an N-terminal L-alpha-aminoacyl-[peptide] [RHEA:23904]
